One subsystem of AGORA2 Proteus vulgaris FDAARGOS 366, a genome-scale metabolic model of Proteus vulgaris FDAARGOS 366, version 2.01: 9 reactions and 10 genes.
Reactions are grouped by the subsystem they have in other AGORA2 strains.

- 1-Pyrroline-5-carboxylate + 2 H2O + NAD+ => L-glutamate + H+ + NADH in the cytoplasm. 1-pyrroline-5-carboxylate dehydrogenase (EC 1.5.1.12), encoded by Proteus_vulgaris_FDAARGOS_366__.RAST.CDS.2136.
- ATP + L-glutamate + Ammonium => ADP + L-glutamine + H+ + phosphate in the cytoplasm. Glutamine Synthetase (EC 6.3.1.2), encoded by Proteus_vulgaris_FDAARGOS_366__.RAST.CDS.1024.
- L-glutamine + H2O => L-glutamate + Ammonium in the cytoplasm. glutaminase (EC 1.4.1.13, 1.4.7.1, 3.5.1.2, 3.5.1.38, 4.3.3.6, 6.3.4.2, 6.3.5.2, 6.3.5.4, 6.3.5.5), encoded by Proteus_vulgaris_FDAARGOS_366__.RAST.CDS.3549 or Proteus_vulgaris_FDAARGOS_366__.RAST.CDS.1870.
- L-glutamate + H+ => 4-Aminobutanoate + CO2 in the cytoplasm. Glutamate Decarboxylase (EC 4.1.1.15), encoded by Proteus_vulgaris_FDAARGOS_366__.RAST.CDS.1351.
- L-glutamate + H2O + NADP+ <=> 2-Oxoglutarate + H+ + NADPH + Ammonium in the cytoplasm. glutamate dehydrogenase (NADP) (EC 1.4.1.4), encoded by Proteus_vulgaris_FDAARGOS_366__.RAST.CDS.893.
- 2-Oxoglutarate + D-alanine <=> D-Glutamate + Pyruvate in the cytoplasm. D-alanine transaminase (EC 2.6.1.21), encoded by Proteus_vulgaris_FDAARGOS_366__.RAST.CDS.2036.
- D-Glutamate <=> L-glutamate in the cytoplasm. glutamate racemase (EC 5.1.1.3), encoded by Proteus_vulgaris_FDAARGOS_366__.RAST.CDS.681.
- 2 L-glutamate + NADP+ <=> 2-Oxoglutarate + L-glutamine + H+ + NADPH in the cytoplasm. L-Glutamate:NADP+ oxidoreductase (transaminating) (EC 1.4.1.13), encoded by Proteus_vulgaris_FDAARGOS_366__.RAST.CDS.290 and Proteus_vulgaris_FDAARGOS_366__.RAST.CDS.291.
- L-Glutamate 5-semialdehyde + H2O + NAD+ => L-glutamate + 2 H+ + NADH in the cytoplasm. 1-pyrroline-5-carboxylate dehydrogenase (EC 1.5.1.12), encoded by Proteus_vulgaris_FDAARGOS_366__.RAST.CDS.2136.

Genes: Proteus_vulgaris_FDAARGOS_366__.RAST.CDS.2036, Proteus_vulgaris_FDAARGOS_366__.RAST.CDS.1024, Proteus_vulgaris_FDAARGOS_366__.RAST.CDS.1351, Proteus_vulgaris_FDAARGOS_366__.RAST.CDS.893, Proteus_vulgaris_FDAARGOS_366__.RAST.CDS.3549, Proteus_vulgaris_FDAARGOS_366__.RAST.CDS.1870, Proteus_vulgaris_FDAARGOS_366__.RAST.CDS.290, Proteus_vulgaris_FDAARGOS_366__.RAST.CDS.291, Proteus_vulgaris_FDAARGOS_366__.RAST.CDS.681, Proteus_vulgaris_FDAARGOS_366__.RAST.CDS.2136

Subsystem: Glutamate metabolism